AGORA2 Campylobacter coli BFR CA 9557: Tetrahydrobiopterin metabolism
Organism: Campylobacter coli BFR CA 9557
3 reactions and 3 genes.

1. 6, 7-Dihydropteridine Reductase, EC 1.5.1.34
   6,7-dihydrobiopterin + H+ + NADH -> NAD+ + 5,6,7,8-tetrahydrobiopterin  (cytosol)
   Genes: Campylobacter_coli_BFR_CA_9557__.RAST.CDS.1361 or Campylobacter_coli_BFR_CA_9557__.RAST.CDS.1360

2. GTP Cyclohydrolase I, EC 3.5.4.16
   GTP + H2O -> 7,8-dihydroneopterin 3-triphosphate(4-) + Formate + H+  (cytosol)
   Genes: Campylobacter_coli_BFR_CA_9557__.RAST.CDS.519

3. NADPH:6, 7-Dihydropteridine Oxidoreductase Ec:1.5.1.34
   6,7-dihydrobiopterin + H+ + NADPH -> NADP+ + 5,6,7,8-tetrahydrobiopterin  (cytosol)
   Genes: Campylobacter_coli_BFR_CA_9557__.RAST.CDS.1361 or Campylobacter_coli_BFR_CA_9557__.RAST.CDS.1360